EMBL GEMs Litoreibacter albidus DSM 26922: Glycine and Serine Metabolism
Organism: Litoreibacter albidus DSM 26922
8 reactions and 9 genes.
The model file names no subsystems; reactions are grouped by the subsystem or pathway that their identifiers have in BiGG, VMH, KEGG or MetaCyc, so a group may be only a fragment of its pathway.

reaction | equation | compartment | EC | gene rule | PMID
Glycerate kinase | ATP + (R)-Glycerate -> D-Glycerate 2-phosphate + ADP + H+ | cytosol | 2.7.1.31 | WP_089945655.1 | -
Phosphoglycerate dehydrogenase | 3-Phospho-D-glycerate + NAD+ -> 3-Phosphohydroxypyruvate + H+ + NADH | cytosol | 1.1.1.95 | WP_089946650.1 or WP_089948351.1 | -
Phosphoserine transaminase | 3-Phosphohydroxypyruvate + L-Glutamate -> 2-Oxoglutarate + O-Phospho-L-serine | cytosol | 2.6.1.52 | WP_089946651.1 | -
Phosphoserine phosphatase (L-serine) | H2O + O-Phospho-L-serine -> Phosphate + L-Serine | cytosol | 3.1.3.3 | WP_089946652.1 | -
Glycine hydroxymethyltransferase, reversible | L-Serine + 5,6,7,8-Tetrahydrofolate <-> Glycine + H2O + 5,10-Methylenetetrahydrofolate | cytosol | 2.1.2.1 | WP_089947179.1 | -
Glycine C-acetyltransferase | Acetyl-CoA + Glycine <-> L-2-Amino-3-oxobutanoate + CoA | cytosol | 2.3.1.37 | - | -
L-serine deaminase | L-Serine -> Ammonium + Pyruvate | cytosol | 4.3.1.19 | WP_089943468.1 or WP_089947522.1 or WP_089947577.1 | -
D-serine deaminase | D-Serine -> Ammonium + Pyruvate | cytosol | 4.3.1.18 | WP_089947577.1 | -

Genes: WP_089947179.1, WP_089945655.1, WP_089946650.1, WP_089948351.1, WP_089946651.1, WP_089946652.1, WP_089947577.1, WP_089943468.1, WP_089947522.1